L-methionine biosynthesis via de novo pathway in Algoriphagus machipongonensis

Class: Amino-acid biosynthesis. Proteins placed by automatic annotation (unreviewed entries).

Sub-pathway: L-homocysteine from O-succinyl-L-homoserine
Step 1 of 1. Genes: metZ (ALPR1_06865, A3HZD9)
  O-succinyl-L-homoserine + hydrogen sulfide = L-homocysteine + succinate [RHEA:27826]

Sub-pathway: L-homoserine from L-aspartate
Step 1 of 3: aspartate kinase (EC 2.7.2.4). Genes: ALPR1_02850 (A3HVH3), ALPR1_04478 (A3I264)
  L-aspartate + ATP = 4-phospho-L-aspartate + ADP [RHEA:23776]
Step 1 of 3: aspartate kinase (EC 2.7.2.4); homoserine dehydrogenase (EC 1.1.1.3). Genes: ALPR1_04433 (A3I255)
  L-aspartate + ATP = 4-phospho-L-aspartate + ADP [RHEA:23776]
  L-homoserine + NAD(+) = L-aspartate 4-semialdehyde + NADH + H(+) [RHEA:15757]
  L-homoserine + NADP(+) = L-aspartate 4-semialdehyde + NADPH + H(+) [RHEA:15761]
Step 2 of 3: aspartate-semialdehyde dehydrogenase (EC 1.2.1.11). Genes: asd (ALPR1_03520, A3HVV7)
  L-aspartate 4-semialdehyde + phosphate + NADP(+) = 4-phospho-L-aspartate + NADPH + H(+) [RHEA:24284]

Sub-pathway: L-methionine from L-homocysteine (MetE route)
Step 1 of 1: 5-methyltetrahydropteroyltriglutamate--homocysteine S-methyltransferase (EC 2.1.1.14). Genes: metE (ALPR1_00570, A3HU67)
  5-methyltetrahydropteroyltri-L-glutamate + L-homocysteine = tetrahydropteroyltri-L-glutamate + L-methionine [RHEA:21196]

Sub-pathway: L-methionine from L-homocysteine (MetH route)
Step 1 of 1: methionine synthase (EC 2.1.1.13). Genes: ALPR1_14019 (A3I2Z4)
  (6S)-5-methyl-5,6,7,8-tetrahydrofolate + L-homocysteine = (6S)-5,6,7,8-tetrahydrofolate + L-methionine [RHEA:11172]

Sub-pathway: O-acetyl-L-homoserine from L-homoserine
Step 1 of 1: homoserine O-acetyltransferase (EC 2.3.1.31). Genes: metXA (ALPR1_11810, A3HST3)
  L-homoserine + acetyl-CoA = O-acetyl-L-homoserine + CoA [RHEA:13701]
